One subsystem of Corynebacterium-Pseudopelargi (paromita98/RECONSTRUCTION-OF-GENOME-SCALE-METABOLIC-MODEL), a genome-scale metabolic model of Corynebacterium pseudopelargi: 6 reactions and 1 gene.

- Fumarate + Menaquinol 8 -> Succinate + Menaquinone 8 in the cytosol. fumarate reductase (EC 1.3.5.1), no gene assigned.
- Succinate + Ubiquinone-8 -> Fumarate + Ubiquinol-8 in the cytosol. fumarate reductase complex (i.e. FRD, involved in anaerobic respiration, repressed in aerobic respiration) (EC 1.3.5.1), encoded by NZ_CP033898_1_2139553_2138837.
- Fumarate + 2-Demethylmenaquinol 8 -> Succinate + 2-Demethylmenaquinone 8 in the cytosol. fumarate reductase (EC 1.3.5.1), no gene assigned.
- Succinate + Ubiquinone-6 -> Fumarate + Ubiquinol-6 in the cytosol. Succinic dehydrogenase (EC 1.3.5.1), encoded by NZ_CP033898_1_2139553_2138837.
- Fumarate [cytosol] + mql7 [extracellular space] <-> Succinate [cytosol] + Menaquinone 7 [extracellular space]. succinate dehydrogenase (menaquinol 7:0 proton) (EC 1.3.5.1), no gene assigned.
- Fumarate [cytosol] + methymenaquinol 7 [extracellular space] -> Succinate [cytosol] + methylmenaquinone 7 [extracellular space]. succinate dehydrogenase (methylmenaquinol 7: 0proton) (EC 1.3.5.1), no gene assigned.

Subsystem: succinate to plastoquinol oxidase